# Ptdss1
Organism: Rattus norvegicus (translated from human by orthology)
Evidence: text mining, prediction, high-throughput screens or automatic expansion of pathway diagrams; not curated as such by hand
Identifier: A0A0G2JZJ5

Text-mined or predicted regulation:
1. Transcription factors without a cited paper, each regulates transcription of Ptdss1: A0A8I5ZMQ8 [ARACNe-GTEx, PAZAR, DoRothEA confidence D]; E2f4, Egr1, Esr1, Ets1, Fos, Foxa1, Gata2, Gata3, Hnf4a, Mitf, Prdm14, Spi1, Tfap2c [PAZAR, DoRothEA confidence D]; Ep300 [ENCODE-proximal]; Klf1, Kmt2a, Nfe2 [ReMap, DoRothEA confidence D]; Myc [RegNetwork, TRED, DoRothEA confidence D]; Nfkb1 [ARACNe-GTEx, ReMap, DoRothEA confidence C]